Organism: Rheinheimera riviphila. Proteins placed by automatic annotation (unreviewed entries).

Member: 3-hydroxyisobutyrate dehydrogenase (EC 1.1.1.31). Genes: mmsB (EOE67_04955, A0A437R2A9)
  3-hydroxy-2-methylpropanoate + NAD(+) = 2-methyl-3-oxopropanoate + NADH + H(+) [RHEA:17681]

Pathway: L-valine degradation (amino-acid degradation) in Rheinheimera riviphila.
